Bop1
Organism: Mus musculus (translated from human by orthology)
Evidence: text mining, prediction, high-throughput screens or automatic expansion of pathway diagrams; not curated as such by hand
Identifier: P97452
Protein name: Ribosome biogenesis protein BOP1

Text-mined or predicted regulation:
1. Transcription factors without a cited paper, each regulates transcription of Bop1: Ctcf, E2f1, Egr1 [PAZAR, DoRothEA confidence D]